Polyketide sugar unit biosynthesis - Clostridium taeniosporum
KEGG pathway ctae00523
Organism: Clostridium taeniosporum (Prokaryotes > Bacteria > Clostridia > Clostridium)
Derived from the reference map by orthology, which does not show that the pathway is active here.
Class: Metabolism > Metabolism of terpenoids and polyketides

dTDP-L-Rha biosynthesis, Glc-1P => dTDP-L-Rha (module M00793, complete in this genome):
Step 1: D-Glucose 1-phosphate => dTDP-glucose. dTTP + D-Glucose 1-phosphate <=> Diphosphate + dTDP-glucose (R02328, EC 2.7.7.24). Catalysed by glucose-1-phosphate thymidylyltransferase: rfbA (BGI42_09835).
Step 2: dTDP-glucose => dTDP-4-oxo-6-deoxy-D-glucose. dTDP-glucose <=> dTDP-4-oxo-6-deoxy-D-glucose + H2O (R06513, EC 4.2.1.46). Catalysed by dTDP-glucose 4,6-dehydratase: rfbB (BGI42_13775).
Step 3: dTDP-4-oxo-6-deoxy-D-glucose <=> dTDP-4-dehydro-beta-L-rhamnose (R06514, EC 5.1.3.13). Catalysed by dTDP-4-dehydrorhamnose 3,5-epimerase: rfbC (BGI42_13980).
Step 4: dTDP-4-dehydro-beta-L-rhamnose => dTDP-L-rhamnose. dTDP-L-rhamnose + NADP+ <=> dTDP-4-dehydro-beta-L-rhamnose + NADPH + H+ (R02777, EC 1.1.1.133). Catalysed by dTDP-4-dehydrorhamnose reductase: rfbD (BGI42_13780).

Modules complete in this genome:
* dTDP-L-Rha biosynthesis, Glc-1P => dTDP-L-Rha (M00793)
